L-tryptophan degradation via kynurenine pathway in Actinomadura logoneensis

Class: Amino-acid degradation. Proteins placed by automatic annotation (unreviewed entries).

Sub-pathway: L-kynurenine from L-tryptophan
Step 1 of 2: tryptophan 2,3-dioxygenase (EC 1.13.11.11). Genes: kynA (DZF91_14680, A0A372JNF9)
  L-tryptophan + O2 = N-formyl-L-kynurenine [RHEA:24536]
